# Cutin, suberine and wax biosynthesis - Nicotiana attenuata (coyote tobacco)
KEGG pathway nau00073
Organism: Nicotiana attenuata (coyote tobacco) (Eukaryotes > Plants > Eudicots > Nightshade family)
Genes are placed on KEGG's reference pathway by orthology. The organism may not use every step.
Class: Metabolism > Lipid metabolism

Reactions
* Long-chain aldehyde => Alkane. Long-chain aldehyde <=> Alkane + CO (R09466, EC 4.1.99.5). Catalysed by aldehyde decarbonylase: 109214395, 109209347, 109234408, 109234411, 109222351, 109244845, 109209082, 109223843.
* Hexadecanoic acid => 16-Hydroxypalmitate. Hexadecanoic acid + [Reduced NADPH---hemoprotein reductase] + Oxygen <=> 16-Hydroxypalmitate + [Oxidized NADPH---hemoprotein reductase] + H2O (R09451, EC 1.14.14.80, 1.14.-.-). Catalysed by fatty acid omega-hydroxylase: 109242742; long-chain fatty acid omega-monooxygenase: 109226401.
* Feruloyl-CoA + 16-Hydroxypalmitate => 16-Feruloyloxypalmitate. Feruloyl-CoA + 16-Hydroxypalmitate <=> CoA + 16-Feruloyloxypalmitate (R09106, EC 2.3.1.188). Catalysed by omega-hydroxypalmitate O-feruloyl transferase: 109236655, 109225176, 109215293.
* 16-Hydroxypalmitate <=> 16-Oxopalmitate (R09448, EC 1.1.-.-). Catalysed by fatty acid omega-hydroxy dehydrogenase: 109207607, 109209702.
* 16-Hydroxypalmitate => 10,16-Dihydroxyhexadecanoic acid. 16-Hydroxypalmitate + NADPH + Oxygen + H+ <=> 10,16-Dihydroxyhexadecanoic acid + NADP+ + H2O (R09460, EC 1.14.-.-). Catalysed by cytochrome P450 family 77 subfamily A: 109225386, 109209652, 109209653, 109229193.
* (9Z)-Octadecenoic acid => 18-Hydroxyoleate. (9Z)-Octadecenoic acid + [Reduced NADPH---hemoprotein reductase] + Oxygen <=> 18-Hydroxyoleate + [Oxidized NADPH---hemoprotein reductase] + H2O (R09452, EC 1.14.14.80). Catalysed by long-chain fatty acid omega-monooxygenase: 109223643; long-chain fatty acid omega-monooxygenase: 109226401.
* 18-Hydroxyoleate <=> 18-Oxooleate (R09455, EC 1.1.-.-). Catalysed by fatty acid omega-hydroxy dehydrogenase: 109207607, 109209702.
* 18-Hydroxyoleate => 9,10-Epoxy-18-hydroxystearate. 18-Hydroxyoleate + Lipid hydroperoxide <=> 9,10-Epoxy-18-hydroxystearate + Alcohol (R09463, EC 1.11.2.3). Catalysed by peroxygenase: 109241867, 109238756, 109241761, 109233099.
* Docosanoic acid => 22-Hydroxydocosanoate. Docosanoic acid + NADPH + Oxygen + H+ <=> 22-Hydroxydocosanoate + NADP+ + H2O (R09454, EC 1.14.-.-). Catalysed by fatty acid omega-hydroxylase: 109241991.
* 22-Hydroxydocosanoate <=> 22-Oxodocosanoate (R09456, EC 1.1.-.-). Catalysed by fatty acid omega-hydroxy dehydrogenase: 109207607, 109209702.
* (9Z)-Octadecenoic acid => 9,10-Epoxystearate. (9Z)-Octadecenoic acid + Lipid hydroperoxide <=> 9,10-Epoxystearate + Alcohol (R09462, EC 1.11.2.3). Catalysed by peroxygenase: 109241867, 109238756, 109241761, 109233099.
* 9,10-Epoxystearate => 9,10-Epoxy-18-hydroxystearate. 9,10-Epoxystearate + NADPH + Oxygen + H+ <=> 9,10-Epoxy-18-hydroxystearate + NADP+ + H2O (R09453, EC 1.14.-.-). Catalysed by fatty acid omega-hydroxylase: 109243385, 109241972, 109220766, 109216859, 109244630.
* Long-chain acyl-CoA <=> Wax ester (R09474, EC 2.3.1.20). Catalysed by diacylglycerol/phytol O-acyltransferase: 109235156, 109207353, 109219600.
* Long-chain acyl-CoA => Long-chain alcohol. Long-chain acyl-CoA + 2 NADPH + 2 H+ <=> Long-chain alcohol + 2 NADP+ + CoA (R10104, EC 1.2.1.84). Catalysed by alcohol-forming fatty acyl-CoA reductase: 109221692, 109243026, 109219617, 109223302, 109235047, 109230589, 109219178, 109227255, 109211410.
